# Prostacyclin receptor (Ptgir, UniProt Q52KE5)

Organism: Mus musculus

## Transport
Prostaglandin I2: Extracellular Space => Cytosol; transporter in Cell Membrane

## Reactions it takes part in
Prostacyclin receptor + Guanosine triphosphate => Prostacyclin receptor + Guanosine diphosphate + Guanine nucleotide-binding protein alpha + Guanine nucleotide-binding protein gamma-beta; catalysed by Guanine nucleotide-binding protein alpha-beta-gamma

## Function
Receptor for prostacyclin (prostaglandin I2 or PGI2). The activity of this receptor is mediated by G(s) proteins which activate adenylate cyclase.